Phospholipid metabolism in Myripristis murdjan

Class: Lipid metabolism. Proteins placed by automatic annotation (unreviewed entries).

Member: phosphatidate phosphatase (EC 3.1.3.4); diacylglycerol diphosphate phosphatase (EC 3.6.1.75); 2-lysophosphatidate phosphatase (EC 3.1.3.106). Genes: plpp1a (A0A667YRU8)
  a 1,2-diacyl-sn-glycero-3-phosphate + H2O = a 1,2-diacyl-sn-glycerol + phosphate [RHEA:27429]
  sphing-4-enine 1-phosphate + H2O = sphing-4-enine + phosphate [RHEA:27518]
  a monoacyl-sn-glycero-3-phosphate + H2O = a monoacylglycerol + phosphate [RHEA:46736]
  N-(9Z-octadecenoyl)-ethanolamine phosphate + H2O = N-(9Z-octadecenoyl) ethanolamine + phosphate [RHEA:62160]
  1,2-di-(9Z-octadecenoyl)-sn-glycero-3-phosphate + H2O = 1,2-di-(9Z-octadecenoyl)-sn-glycerol + phosphate [RHEA:43244]
  N-(octanoyl)-sphing-4-enine-1-phosphate + H2O = N-octanoylsphing-4-enine + phosphate [RHEA:62040]
  (9Z)-octadecenoyl-sn-glycero-3-phosphate + H2O = (9Z-octadecenoyl)-glycerol + phosphate [RHEA:50884]
  an N-acylsphing-4-enine 1-phosphate + H2O = an N-acylsphing-4-enine + phosphate [RHEA:33743]
  1,2-dihexadecanoyl-sn-glycero-3-phosphate + H2O = 1,2-dihexadecanoyl-sn-glycerol + phosphate [RHEA:43236]
  1-(9Z-octadecenoyl)-sn-glycero-3-phosphate + H2O = 1-(9Z-octadecenoyl)-sn-glycerol + phosphate [RHEA:39835]
  a 1,2-diacyl-sn-glycerol 3-diphosphate + H2O = a 1,2-diacyl-sn-glycero-3-phosphate + phosphate + H(+) [RHEA:27449]
  a 1-acyl-sn-glycero-3-phosphate + H2O = a 1-acyl-sn-glycerol + phosphate [RHEA:33155]
  1-hexadecanoyl-2-(9Z-octadecenoyl)-sn-glycero-3-phosphate + H2O = 1-hexadecanoyl-2-(9Z-octadecenoyl)-sn-glycerol + phosphate [RHEA:41255]
Member: phosphatidate phosphatase (EC 3.1.3.4); diacylglycerol diphosphate phosphatase (EC 3.6.1.75); 2-lysophosphatidate phosphatase (EC 3.1.3.106). Genes: PLPP1 (A0A667Z3Q2)
  a 1,2-diacyl-sn-glycero-3-phosphate + H2O = a 1,2-diacyl-sn-glycerol + phosphate [RHEA:27429]
  an N-acylsphing-4-enine 1-phosphate + H2O = an N-acylsphing-4-enine + phosphate [RHEA:33743]
  N-(9Z-octadecenoyl)-ethanolamine phosphate + H2O = N-(9Z-octadecenoyl) ethanolamine + phosphate [RHEA:62160]
  sphing-4-enine 1-phosphate + H2O = sphing-4-enine + phosphate [RHEA:27518]
  1,2-di-(9Z-octadecenoyl)-sn-glycero-3-phosphate + H2O = 1,2-di-(9Z-octadecenoyl)-sn-glycerol + phosphate [RHEA:43244]
  N-(octanoyl)-sphing-4-enine-1-phosphate + H2O = N-octanoylsphing-4-enine + phosphate [RHEA:62040]
  (9Z)-octadecenoyl-sn-glycero-3-phosphate + H2O = (9Z-octadecenoyl)-glycerol + phosphate [RHEA:50884]
  1,2-dihexadecanoyl-sn-glycero-3-phosphate + H2O = 1,2-dihexadecanoyl-sn-glycerol + phosphate [RHEA:43236]
  a monoacyl-sn-glycero-3-phosphate + H2O = a monoacylglycerol + phosphate [RHEA:46736]
  1-(9Z-octadecenoyl)-sn-glycero-3-phosphate + H2O = 1-(9Z-octadecenoyl)-sn-glycerol + phosphate [RHEA:39835]
  a 1,2-diacyl-sn-glycerol 3-diphosphate + H2O = a 1,2-diacyl-sn-glycero-3-phosphate + phosphate + H(+) [RHEA:27449]
  a 1-acyl-sn-glycero-3-phosphate + H2O = a 1-acyl-sn-glycerol + phosphate [RHEA:33155]
  1-hexadecanoyl-2-(9Z-octadecenoyl)-sn-glycero-3-phosphate + H2O = 1-hexadecanoyl-2-(9Z-octadecenoyl)-sn-glycerol + phosphate [RHEA:41255]
Member: phosphatidate phosphatase (EC 3.1.3.4); diacylglycerol diphosphate phosphatase (EC 3.6.1.75); 2-lysophosphatidate phosphatase (EC 3.1.3.106). Genes: plpp1a (A0A667Z3S4)
  a 1,2-diacyl-sn-glycero-3-phosphate + H2O = a 1,2-diacyl-sn-glycerol + phosphate [RHEA:27429]
  a monoacyl-sn-glycero-3-phosphate + H2O = a monoacylglycerol + phosphate [RHEA:46736]
  an N-acylsphing-4-enine 1-phosphate + H2O = an N-acylsphing-4-enine + phosphate [RHEA:33743]
  1,2-dihexadecanoyl-sn-glycero-3-phosphate + H2O = 1,2-dihexadecanoyl-sn-glycerol + phosphate [RHEA:43236]
  N-(9Z-octadecenoyl)-ethanolamine phosphate + H2O = N-(9Z-octadecenoyl) ethanolamine + phosphate [RHEA:62160]
  1,2-di-(9Z-octadecenoyl)-sn-glycero-3-phosphate + H2O = 1,2-di-(9Z-octadecenoyl)-sn-glycerol + phosphate [RHEA:43244]
  (9Z)-octadecenoyl-sn-glycero-3-phosphate + H2O = (9Z-octadecenoyl)-glycerol + phosphate [RHEA:50884]
  sphing-4-enine 1-phosphate + H2O = sphing-4-enine + phosphate [RHEA:27518]
  N-(octanoyl)-sphing-4-enine-1-phosphate + H2O = N-octanoylsphing-4-enine + phosphate [RHEA:62040]
  1-(9Z-octadecenoyl)-sn-glycero-3-phosphate + H2O = 1-(9Z-octadecenoyl)-sn-glycerol + phosphate [RHEA:39835]
  a 1,2-diacyl-sn-glycerol 3-diphosphate + H2O = a 1,2-diacyl-sn-glycero-3-phosphate + phosphate + H(+) [RHEA:27449]
  a 1-acyl-sn-glycero-3-phosphate + H2O = a 1-acyl-sn-glycerol + phosphate [RHEA:33155]
  1-hexadecanoyl-2-(9Z-octadecenoyl)-sn-glycero-3-phosphate + H2O = 1-hexadecanoyl-2-(9Z-octadecenoyl)-sn-glycerol + phosphate [RHEA:41255]
Member: phosphatidate phosphatase (EC 3.1.3.4); diacylglycerol diphosphate phosphatase (EC 3.6.1.75); 2-lysophosphatidate phosphatase (EC 3.1.3.106). Genes: PLPP1 (A0A667ZXQ2)
  a 1,2-diacyl-sn-glycero-3-phosphate + H2O = a 1,2-diacyl-sn-glycerol + phosphate [RHEA:27429]
  (9Z)-octadecenoyl-sn-glycero-3-phosphate + H2O = (9Z-octadecenoyl)-glycerol + phosphate [RHEA:50884]
  N-(octanoyl)-sphing-4-enine-1-phosphate + H2O = N-octanoylsphing-4-enine + phosphate [RHEA:62040]
  a monoacyl-sn-glycero-3-phosphate + H2O = a monoacylglycerol + phosphate [RHEA:46736]
  N-(9Z-octadecenoyl)-ethanolamine phosphate + H2O = N-(9Z-octadecenoyl) ethanolamine + phosphate [RHEA:62160]
  1,2-dihexadecanoyl-sn-glycero-3-phosphate + H2O = 1,2-dihexadecanoyl-sn-glycerol + phosphate [RHEA:43236]
  1,2-di-(9Z-octadecenoyl)-sn-glycero-3-phosphate + H2O = 1,2-di-(9Z-octadecenoyl)-sn-glycerol + phosphate [RHEA:43244]
  sphing-4-enine 1-phosphate + H2O = sphing-4-enine + phosphate [RHEA:27518]
  an N-acylsphing-4-enine 1-phosphate + H2O = an N-acylsphing-4-enine + phosphate [RHEA:33743]
  a 1,2-diacyl-sn-glycerol 3-diphosphate + H2O = a 1,2-diacyl-sn-glycero-3-phosphate + phosphate + H(+) [RHEA:27449]
  1-(9Z-octadecenoyl)-sn-glycero-3-phosphate + H2O = 1-(9Z-octadecenoyl)-sn-glycerol + phosphate [RHEA:39835]
  1-hexadecanoyl-2-(9Z-octadecenoyl)-sn-glycero-3-phosphate + H2O = 1-hexadecanoyl-2-(9Z-octadecenoyl)-sn-glycerol + phosphate [RHEA:41255]
  a 1-acyl-sn-glycero-3-phosphate + H2O = a 1-acyl-sn-glycerol + phosphate [RHEA:33155]
Member: phosphatidate phosphatase (EC 3.1.3.4); diacylglycerol diphosphate phosphatase (EC 3.6.1.75); 2-lysophosphatidate phosphatase (EC 3.1.3.106). Genes: PLPP1 (A0A667ZG73)
  a 1,2-diacyl-sn-glycero-3-phosphate + H2O = a 1,2-diacyl-sn-glycerol + phosphate [RHEA:27429]
  N-(octanoyl)-sphing-4-enine-1-phosphate + H2O = N-octanoylsphing-4-enine + phosphate [RHEA:62040]
  sphing-4-enine 1-phosphate + H2O = sphing-4-enine + phosphate [RHEA:27518]
  (9Z)-octadecenoyl-sn-glycero-3-phosphate + H2O = (9Z-octadecenoyl)-glycerol + phosphate [RHEA:50884]
  1,2-dihexadecanoyl-sn-glycero-3-phosphate + H2O = 1,2-dihexadecanoyl-sn-glycerol + phosphate [RHEA:43236]
  1,2-di-(9Z-octadecenoyl)-sn-glycero-3-phosphate + H2O = 1,2-di-(9Z-octadecenoyl)-sn-glycerol + phosphate [RHEA:43244]
  a monoacyl-sn-glycero-3-phosphate + H2O = a monoacylglycerol + phosphate [RHEA:46736]
  an N-acylsphing-4-enine 1-phosphate + H2O = an N-acylsphing-4-enine + phosphate [RHEA:33743]
  N-(9Z-octadecenoyl)-ethanolamine phosphate + H2O = N-(9Z-octadecenoyl) ethanolamine + phosphate [RHEA:62160]
  1-(9Z-octadecenoyl)-sn-glycero-3-phosphate + H2O = 1-(9Z-octadecenoyl)-sn-glycerol + phosphate [RHEA:39835]
  a 1,2-diacyl-sn-glycerol 3-diphosphate + H2O = a 1,2-diacyl-sn-glycero-3-phosphate + phosphate + H(+) [RHEA:27449]
  a 1-acyl-sn-glycero-3-phosphate + H2O = a 1-acyl-sn-glycerol + phosphate [RHEA:33155]
  1-hexadecanoyl-2-(9Z-octadecenoyl)-sn-glycero-3-phosphate + H2O = 1-hexadecanoyl-2-(9Z-octadecenoyl)-sn-glycerol + phosphate [RHEA:41255]
Member: phosphatidate phosphatase (EC 3.1.3.4); diacylglycerol diphosphate phosphatase (EC 3.6.1.75); 2-lysophosphatidate phosphatase (EC 3.1.3.106). Genes: plpp1a (A0A667ZKA2)
  a 1,2-diacyl-sn-glycero-3-phosphate + H2O = a 1,2-diacyl-sn-glycerol + phosphate [RHEA:27429]
  N-(octanoyl)-sphing-4-enine-1-phosphate + H2O = N-octanoylsphing-4-enine + phosphate [RHEA:62040]
  sphing-4-enine 1-phosphate + H2O = sphing-4-enine + phosphate [RHEA:27518]
  (9Z)-octadecenoyl-sn-glycero-3-phosphate + H2O = (9Z-octadecenoyl)-glycerol + phosphate [RHEA:50884]
  N-(9Z-octadecenoyl)-ethanolamine phosphate + H2O = N-(9Z-octadecenoyl) ethanolamine + phosphate [RHEA:62160]
  a monoacyl-sn-glycero-3-phosphate + H2O = a monoacylglycerol + phosphate [RHEA:46736]
  1,2-di-(9Z-octadecenoyl)-sn-glycero-3-phosphate + H2O = 1,2-di-(9Z-octadecenoyl)-sn-glycerol + phosphate [RHEA:43244]
  an N-acylsphing-4-enine 1-phosphate + H2O = an N-acylsphing-4-enine + phosphate [RHEA:33743]
  1,2-dihexadecanoyl-sn-glycero-3-phosphate + H2O = 1,2-dihexadecanoyl-sn-glycerol + phosphate [RHEA:43236]
  1-(9Z-octadecenoyl)-sn-glycero-3-phosphate + H2O = 1-(9Z-octadecenoyl)-sn-glycerol + phosphate [RHEA:39835]
  a 1,2-diacyl-sn-glycerol 3-diphosphate + H2O = a 1,2-diacyl-sn-glycero-3-phosphate + phosphate + H(+) [RHEA:27449]
  a 1-acyl-sn-glycero-3-phosphate + H2O = a 1-acyl-sn-glycerol + phosphate [RHEA:33155]
  1-hexadecanoyl-2-(9Z-octadecenoyl)-sn-glycero-3-phosphate + H2O = 1-hexadecanoyl-2-(9Z-octadecenoyl)-sn-glycerol + phosphate [RHEA:41255]
Member: phosphatidate phosphatase (EC 3.1.3.4); diacylglycerol diphosphate phosphatase (EC 3.6.1.75); 2-lysophosphatidate phosphatase (EC 3.1.3.106). Genes: PLPP1 (A0A667ZB37)
  a 1,2-diacyl-sn-glycero-3-phosphate + H2O = a 1,2-diacyl-sn-glycerol + phosphate [RHEA:27429]
  N-(octanoyl)-sphing-4-enine-1-phosphate + H2O = N-octanoylsphing-4-enine + phosphate [RHEA:62040]
  1,2-di-(9Z-octadecenoyl)-sn-glycero-3-phosphate + H2O = 1,2-di-(9Z-octadecenoyl)-sn-glycerol + phosphate [RHEA:43244]
  N-(9Z-octadecenoyl)-ethanolamine phosphate + H2O = N-(9Z-octadecenoyl) ethanolamine + phosphate [RHEA:62160]
  an N-acylsphing-4-enine 1-phosphate + H2O = an N-acylsphing-4-enine + phosphate [RHEA:33743]
  (9Z)-octadecenoyl-sn-glycero-3-phosphate + H2O = (9Z-octadecenoyl)-glycerol + phosphate [RHEA:50884]
  sphing-4-enine 1-phosphate + H2O = sphing-4-enine + phosphate [RHEA:27518]
  1,2-dihexadecanoyl-sn-glycero-3-phosphate + H2O = 1,2-dihexadecanoyl-sn-glycerol + phosphate [RHEA:43236]
  a monoacyl-sn-glycero-3-phosphate + H2O = a monoacylglycerol + phosphate [RHEA:46736]
  1-(9Z-octadecenoyl)-sn-glycero-3-phosphate + H2O = 1-(9Z-octadecenoyl)-sn-glycerol + phosphate [RHEA:39835]
  a 1,2-diacyl-sn-glycerol 3-diphosphate + H2O = a 1,2-diacyl-sn-glycero-3-phosphate + phosphate + H(+) [RHEA:27449]
  1-hexadecanoyl-2-(9Z-octadecenoyl)-sn-glycero-3-phosphate + H2O = 1-hexadecanoyl-2-(9Z-octadecenoyl)-sn-glycerol + phosphate [RHEA:41255]
  a 1-acyl-sn-glycero-3-phosphate + H2O = a 1-acyl-sn-glycerol + phosphate [RHEA:33155]
Member: phosphatidate phosphatase (EC 3.1.3.4); diacylglycerol diphosphate phosphatase (EC 3.6.1.75); 2-lysophosphatidate phosphatase (EC 3.1.3.106). Genes: PLPP1 (A0A667ZPD3)
  a 1,2-diacyl-sn-glycero-3-phosphate + H2O = a 1,2-diacyl-sn-glycerol + phosphate [RHEA:27429]
  N-(octanoyl)-sphing-4-enine-1-phosphate + H2O = N-octanoylsphing-4-enine + phosphate [RHEA:62040]
  N-(9Z-octadecenoyl)-ethanolamine phosphate + H2O = N-(9Z-octadecenoyl) ethanolamine + phosphate [RHEA:62160]
  1,2-di-(9Z-octadecenoyl)-sn-glycero-3-phosphate + H2O = 1,2-di-(9Z-octadecenoyl)-sn-glycerol + phosphate [RHEA:43244]
  a monoacyl-sn-glycero-3-phosphate + H2O = a monoacylglycerol + phosphate [RHEA:46736]
  sphing-4-enine 1-phosphate + H2O = sphing-4-enine + phosphate [RHEA:27518]
  1,2-dihexadecanoyl-sn-glycero-3-phosphate + H2O = 1,2-dihexadecanoyl-sn-glycerol + phosphate [RHEA:43236]
  (9Z)-octadecenoyl-sn-glycero-3-phosphate + H2O = (9Z-octadecenoyl)-glycerol + phosphate [RHEA:50884]
  an N-acylsphing-4-enine 1-phosphate + H2O = an N-acylsphing-4-enine + phosphate [RHEA:33743]
  1-(9Z-octadecenoyl)-sn-glycero-3-phosphate + H2O = 1-(9Z-octadecenoyl)-sn-glycerol + phosphate [RHEA:39835]
  a 1,2-diacyl-sn-glycerol 3-diphosphate + H2O = a 1,2-diacyl-sn-glycero-3-phosphate + phosphate + H(+) [RHEA:27449]
  1-hexadecanoyl-2-(9Z-octadecenoyl)-sn-glycero-3-phosphate + H2O = 1-hexadecanoyl-2-(9Z-octadecenoyl)-sn-glycerol + phosphate [RHEA:41255]
  a 1-acyl-sn-glycero-3-phosphate + H2O = a 1-acyl-sn-glycerol + phosphate [RHEA:33155]
Member: phosphatidate phosphatase (EC 3.1.3.4); diacylglycerol diphosphate phosphatase (EC 3.6.1.75); 2-lysophosphatidate phosphatase (EC 3.1.3.106). Genes: PLPP1 (A0A667Z3L3)
  a 1,2-diacyl-sn-glycero-3-phosphate + H2O = a 1,2-diacyl-sn-glycerol + phosphate [RHEA:27429]
  N-(octanoyl)-sphing-4-enine-1-phosphate + H2O = N-octanoylsphing-4-enine + phosphate [RHEA:62040]
  N-(9Z-octadecenoyl)-ethanolamine phosphate + H2O = N-(9Z-octadecenoyl) ethanolamine + phosphate [RHEA:62160]
  (9Z)-octadecenoyl-sn-glycero-3-phosphate + H2O = (9Z-octadecenoyl)-glycerol + phosphate [RHEA:50884]
  1,2-di-(9Z-octadecenoyl)-sn-glycero-3-phosphate + H2O = 1,2-di-(9Z-octadecenoyl)-sn-glycerol + phosphate [RHEA:43244]
  a monoacyl-sn-glycero-3-phosphate + H2O = a monoacylglycerol + phosphate [RHEA:46736]
  1,2-dihexadecanoyl-sn-glycero-3-phosphate + H2O = 1,2-dihexadecanoyl-sn-glycerol + phosphate [RHEA:43236]
  an N-acylsphing-4-enine 1-phosphate + H2O = an N-acylsphing-4-enine + phosphate [RHEA:33743]
  sphing-4-enine 1-phosphate + H2O = sphing-4-enine + phosphate [RHEA:27518]
  a 1,2-diacyl-sn-glycerol 3-diphosphate + H2O = a 1,2-diacyl-sn-glycero-3-phosphate + phosphate + H(+) [RHEA:27449]
  1-(9Z-octadecenoyl)-sn-glycero-3-phosphate + H2O = 1-(9Z-octadecenoyl)-sn-glycerol + phosphate [RHEA:39835]
  1-hexadecanoyl-2-(9Z-octadecenoyl)-sn-glycero-3-phosphate + H2O = 1-hexadecanoyl-2-(9Z-octadecenoyl)-sn-glycerol + phosphate [RHEA:41255]
  a 1-acyl-sn-glycero-3-phosphate + H2O = a 1-acyl-sn-glycerol + phosphate [RHEA:33155]
Other members. Genes: plpp4 (A0A667XEF9), lpcat1 (A0A667XHJ1), plpp5 (A0A667Y216), lpcat4 (A0A668A2E2), lpcat2 (A0A668AC54), LPCAT1 (A0A668AJS9)
